Organism: Patiriisocius marinus. Proteins placed by automatic annotation (unreviewed entries).

Sub-pathway: L-valine from pyruvate
Step 1 of 4: acetolactate synthase (EC 2.2.1.6). Genes: ilvH (ULMA_16240, A0A5J4IX55), ilvB (ULMA_16250, A0A5J4J4V5)
  2 pyruvate + H(+) = (2S)-2-acetolactate + CO2 [RHEA:25249]
Step 2 of 4: ketol-acid reductoisomerase (NADP(+)) (EC 1.1.1.86); ketol-acid reductoisomerase [NAD(P)(+)] (EC 1.1.1.383). Genes: ilvC (ULMA_16230, A0A5J4IPB7)
  (2R)-2,3-dihydroxy-3-methylbutanoate + NADP(+) = (2S)-2-acetolactate + NADPH + H(+) [RHEA:22068]
  (2R,3R)-2,3-dihydroxy-3-methylpentanoate + NADP(+) = (S)-2-ethyl-2-hydroxy-3-oxobutanoate + NADPH + H(+) [RHEA:13493]
Step 3 of 4: dihydroxy-acid dehydratase (EC 4.2.1.9). Genes: ilvD (ULMA_16260, A0A5J4J0N3)
  (2R)-2,3-dihydroxy-3-methylbutanoate = 3-methyl-2-oxobutanoate + H2O [RHEA:24809]
  (2R,3R)-2,3-dihydroxy-3-methylpentanoate = (S)-3-methyl-2-oxopentanoate + H2O [RHEA:27694]
Step 4 of 4: branched-chain-amino-acid transaminase (EC 2.6.1.42). Genes: ilvE (ULMA_16270, A0A5J4IPE7), ULMA_18620 (A0A5J4IXR0)
  L-leucine + 2-oxoglutarate = 4-methyl-2-oxopentanoate + L-glutamate [RHEA:18321]
  L-valine + 2-oxoglutarate = 3-methyl-2-oxobutanoate + L-glutamate [RHEA:24813]
  L-isoleucine + 2-oxoglutarate = (S)-3-methyl-2-oxopentanoate + L-glutamate [RHEA:24801]

Pathway: L-valine biosynthesis (amino-acid biosynthesis) in Patiriisocius marinus.
